A KEGG organism pathway
Organism: Oryzias melastigma (Indian medaka) (Eukaryotes > Animals > Fishes > other Teleostei) (part 2 of 2)
Genes are placed on KEGG's reference pathway by orthology. The organism may not use every step.

Genes
  trpc6b (112149075): transient receptor potential cation channel subfamily C member 6 [K04969]
  kdr (112136996): vascular endothelial growth factor receptor 2 isoform X1 [K05098; EC 2.7.10.1]
  112151688: NT-3 growth factor receptor [K05101; EC 2.7.10.1]
  ntrk3b (112160700): NT-3 growth factor receptor isoform X1 [K05101; EC 2.7.10.1]
  il1rapl2 (112153440): interleukin 1 receptor accessory protein-like [K05170]
  il1rapl1a (112155337): interleukin 1 receptor accessory protein-like [K05170]
  112160059: interleukin 1 receptor accessory protein-like [K05170]
  112149601: uncharacterized protein LOC112149601 [K05413]
  baiap2b (112141855): BAI1-associated protein 2 [K05627]
  zgc:158689 (112143194): BAI1-associated protein 2 [K05627]
  baiap2a (112145945): BAI1-associated protein 2 [K05627]
  magi1b (112144619): atrophin-1 interacting protein 3 (BAI1-associated protein 1) [K05631]
  112159217: atrophin-1 interacting protein 3 (BAI1-associated protein 1) [K05631]
  cdh1 (112137331): cadherin-1 [K05689]
  112137332: cadherin-1 [K05689]
  112137669: cadherin-1 [K05689]
  112137670: B-cadherin [K05689]
  112139621: cadherin-1 [K05689]
  112154405: cadherin-1-like [K05689]
  actb1 (112137204): actin, cytoplasmic 1 [K05692]
  112138173: actin, cytoplasmic 2 [K05692]
  actb2 (112146789): actin, cytoplasmic 2 [K05692]
  112136894: receptor-type tyrosine-protein phosphatase F isoform X1 [K05695; EC 3.1.3.48]
  112147723: receptor-type tyrosine-protein phosphatase F [K05695; EC 3.1.3.48]
  ptpn6 (112143660): tyrosine-protein phosphatase non-receptor type 6 [K05697; EC 3.1.3.48]
  actn1 (112148205): alpha-actinin-1 isoform X1 [K05699]
  actn4 (112149519): alpha-actinin-4 isoform X1 [K05699]
  112154277: vinculin [K05700]
  112162016: vinculin isoform X1 [K05700]
  tjp1b (112151703): tight junction protein ZO-1 isoform X1 [K05701]
  tjp1a (112160469): tight junction protein ZO-1 isoform X1 [K05701]
  112148162: afadin [K05702]
  afdna (112160254): afadin [K05702]
  112146402: tyrosine-protein kinase fyna [K05703; EC 2.7.10.2]
  fynb (112158419): tyrosine-protein kinase fynb isoform X1 [K05703; EC 2.7.10.2]
  112144970: proto-oncogene tyrosine-protein kinase Src isoform X1 [K05704; EC 2.7.10.2]
  src (112158705): proto-oncogene tyrosine-protein kinase Src isoform X1 [K05704; EC 2.7.10.2]
  112141038: integrin alpha-D [K05718]
  zmp:0000001082 (112157039): integrin alpha-D isoform X1 [K05718]
  112157043: integrin alpha-L [K05718]
  itgb1a (112151397): integrin beta-1a isoform X1 [K05719]
  ptk2aa (112138958): protein tyrosine kinase 2aa isoform X1 [K05725; EC 2.7.10.2]
  112143206: focal adhesion kinase 1 isoform X9 [K05725; EC 2.7.10.2]
  bcar1 (112151935): breast cancer anti-estrogen resistance protein 1 [K05726]
  112152938: tyrosine-protein kinase CSK [K05728; EC 2.7.10.4]
  112161049: tyrosine-protein kinase CSK [K05728; EC 2.7.10.4]
  112142447: serine/threonine-protein kinase PAK 3 isoform X1 [K05733; EC 2.7.11.1]
  pak4 (112149733): serine/threonine-protein kinase PAK 4 isoform X1 [K05734; EC 2.7.11.1]
  112146804: serine/threonine-protein kinase PAK 4 [K05735; EC 2.7.11.1]
  112158041: serine/threonine-protein kinase PAK 6 isoform X2 [K05735; EC 2.7.11.1]
  pak5 (112157690): serine/threonine-protein kinase PAK 5 isoform X1 [K05736; EC 2.7.11.1]
  git1 (112149078): ARF GTPase-activating protein GIT1 isoform X1 [K05737]
  112144201: actin-related protein 2/3 complex subunit 5-A [K05754]
  arpc5b (112150702): actin-related protein 2/3 complex subunit 5b [K05754]
  112139879: actin-related protein 2/3 complex subunit 4 [K05755]
  arpc4l (112145743): actin related protein 2/3 complex, subunit 4, like isoform X1 [K05755]
  arpc3 (112163164): actin-related protein 2/3 complex subunit 3 [K05756]
  arpc1a (112137501): actin-related protein 2/3 complex subunit 1A [K05757]
  arpc1b (112137612): actin-related protein 2/3 complex subunit 1B [K05757]
  zgc:86896 (112158338): actin-related protein 2/3 complex subunit 1A-A [K05757]
  arpc2 (112160156): actin-related protein 2/3 complex subunit 2 [K05758]
  pxna (112144986): paxillin a [K05760]
  pxnb (112148168): uncharacterized protein pxnb [K05760]
  112155354: radixin [K05762]
  112160082: radixin isoform X2 [K05762]
  msna (112142588): moesin a [K05763]
  112153042: moesin isoform X1 [K05763]
  lyn (112147318): tyrosine-protein kinase Lyn [K05854; EC 2.7.10.2]
  lck (112144897): tyrosine-protein kinase Lck [K05856; EC 2.7.10.2]
  blk (112158066): tyrosine-protein kinase Blk [K05856; EC 2.7.10.2]
  plcg2 (112152461): 1-phosphatidylinositol 4,5-bisphosphate phosphodiesterase gamma-2 [K05859; EC 3.1.4.11]
  prkci (112147460): protein kinase C iota type [K06069; EC 2.7.11.13]
  nectin1a (112140806): nectin cell adhesion molecule 1a isoform X1 [K06081]
  nectin1b (112149119): nectin cell adhesion molecule 1b isoform X1 [K06081]
  112154736: nectin-4 [K06081]
  112154737: nectin-1 [K06081]
  112155298: poliovirus receptor [K06081]
  112155326: nectin-1 [K06081]
  lmo7a (112155217): LIM domain only protein 7 [K06084]
  lmo7b (112161108): LIM domain only protein 7 isoform X1 [K06084]
  si:ch211-286b5.4 (112137579): afadin- and alpha-actinin-binding protein B isoform X1 [K06085]
  ssx2ipa (112147618): synovial sarcoma, X breakpoint 2 interacting protein a [K06085]
  112150113: afadin- and alpha-actinin-binding protein [K06085]
  112161690: sorbin and SH3 domain-containing protein 1 [K06086]
  f11r.1 (112142654): F11 receptor, tandem duplicate 1 [K06089]
  pard6a (112152883): partitioning defective 6 homolog alpha isoform X1 [K06093]
  pard6b (112159141): partitioning defective 6 homolog beta [K06093]
  pard6gb (112160207): par-6 family cell polarity regulator gamma b [K06093]
  112155933: multiple PDZ domain protein [K06095]
  si:dkey-92j12.5 (112157514): multiple PDZ domain protein [K06095]
  tjp2a (112162858): tight junction protein 2 [K06098]
  caska (112154832): peripheral plasma membrane protein CASK isoform X1 [K06103; EC 2.7.11.1]
  112159975: peripheral plasma membrane protein CASK isoform X1 [K06103; EC 2.7.11.1]
  sptan1 (112141653): spectrin alpha chain, non-erythrocytic 1 isoform X1 [K06114]
  112138045: spectrin beta chain, non-erythrocytic 4 [K06115]
  112143474: spectrin beta chain, non-erythrocytic 1 isoform X1 [K06115]
  112149718: spectrin beta chain, non-erythrocytic 4 isoform X1 [K06115]
  112161767: spectrin beta chain, non-erythrocytic 1 isoform X1 [K06115]
  pdpk1b (112154440): 3-phosphoinositide-dependent protein kinase 1 isoform X1 [K06276; EC 2.7.11.1]
  112142212: uncharacterized protein LOC112142212 [K06449]
  112152582: hepatocyte cell adhesion molecule [K06449]
  112154082: integrin alpha-M isoform X1 [K06461]
  112154083: integrin alpha-M [K06461]
  itgb2 (112154917): integrin beta-2 [K06464]
  112142028: uncharacterized protein LOC112142028 [K06479]
  112144610: CD48 antigen [K06479]
  itga4 (112155051): integrin alpha-4 [K06483]
  112145770: integrin alpha-5 [K06484]
  itga5 (112158870): integrin alpha-5 isoform X2 [K06484]
  ncam1a (112140402): neural cell adhesion molecule 1a isoform X1 [K06491]
  ncam3 (112143260): neural cell adhesion molecule 1 [K06491]
  ncam1b (112149701): neural cell adhesion molecule 1b isoform X1 [K06491]
  112160147: neural cell adhesion molecule 2 isoform X1 [K06491]
  112146702: integrin beta-3 [K06493]
  112154448: integrin beta-3 [K06493]
  si:cabz01074946.1 (112139882): uncharacterized protein si:cabz01074946.1 [K06511]
  112157540: uncharacterized protein LOC112157540 [K06511]
  112142143: nectin-2-like [K06531]
  si:ch73-22o12.1 (112143668): nectin-2 [K06531]
  112159369: neural cell adhesion molecule L1.1 isoform X1 [K06550]
  l1cama (112159793): neural cell adhesion molecule L1.2 isoform X1 [K06550]
  cd226 (112151073): CD226 antigen isoform X1 [K06567]
  nectin3b (112142514): nectin-3-like protein isoform X1 [K06592]
  nectin3a (112149637): nectin-3-like protein [K06592]
  nectin4b (112150793): poliovirus receptor-related 4 [K06593]
  112150988: poliovirus receptor-related 4 [K06593]
  112156091: poliovirus receptor-related 4 [K06593]
  abl1 (112163252): tyrosine-protein kinase ABL1 isoform X1 [K06619; EC 2.7.10.2]
  112151249: neuropilin-1a [K06724]
  nrp1a (112151398): neuropilin-1a isoform X1 [K06724]
  jam2b (112155262): junctional adhesion molecule 2b isoform X2 [K06735]
  jam2a (112160088): junctional adhesion molecule 2a isoform X1 [K06735]
  112138771: cadherin-2 [K06736]
  cdh2 (112147265): cadherin-2 [K06736]
  112142467: roundabout, axon guidance receptor 1 [K06753]
  robo1 (112149412): roundabout, axon guidance receptor 1 [K06753]
  112142700: roundabout homolog 2 isoform X1 [K06754]
  112147947: flocculation protein FLO11 [K06754]
  robo2 (112149095): roundabout homolog 2 isoform X1 [K06754]
  robo3 (112138985): roundabout, axon guidance receptor 3 [K06755]
  112152867: neuronal cell adhesion molecule [K06756]
  nrcama (112153303): neuronal cell adhesion molecule [K06756]
  nfasca (112145147): neurofascin [K06757]
  nfascb (112159310): neurofascin [K06757]
  112152610: contactin 1 [K06759]
  cntn1b (112153366): contactin 1 [K06759]
  cntn2 (112144936): contactin 2 [K06760]
  dcc (112144151): deleted in colorectal carcinoma [K06765]
  mpz (112151266): myelin protein zero [K06770]
  112155773: receptor-type tyrosine-protein phosphatase delta isoform X1 [K06777; EC 3.1.3.48]
  ptprdb (112157458): protein tyrosine phosphatase receptor type Db isoform X10 [K06777; EC 3.1.3.48]
  112147800: receptor-type tyrosine-protein phosphatase S [K06778; EC 3.1.3.48]
  ptprsa (112150582): receptor-type tyrosine-protein phosphatase S isoform X1 [K06778; EC 3.1.3.48]
  cadm3 (112150874): cell adhesion molecule 3 [K06780]
  112142621: cell adhesion molecule 1 [K06781]
  cadm1b (112149175): cell adhesion molecule 1 [K06781]
  cadm2a (112142488): cell adhesion molecule 2 [K06782]
  cadm2b (112149677): cell adhesion molecule 2 [K06782]
  cadm4 (112143981): cell adhesion molecule 4 [K06783]
  robo4 (112138990): roundabout, axon guidance receptor 4 [K06784]
  jam3b (112140819): junctional adhesion molecule 3 [K06785]
  jam3a (112149890): junctional adhesion molecule 3 [K06785]
  112140588: junctional adhesion molecule 4 [K06786]
  igsf5a (112141241): junctional adhesion molecule 4 [K06786]
  esama (112139000): endothelial cell adhesion molecule [K06787]
  esamb (112149165): endothelial cell adhesion molecule [K06787]
  cxadr (112142660): coxsackievirus and adenovirus receptor [K06788]
  vsig8b (112147989): coxsackievirus and adenovirus receptor [K06788]
  vsig8a (112162894): coxsackievirus and adenovirus receptor [K06788]
  112142810: adipocyte-specific adhesion molecule [K06789]
  clmpb (112152002): adipocyte-specific adhesion molecule [K06789]
  112155447: neuropilin 2 [K06819]
  nrp2a (112160025): neuropilin 2 [K06819]
  plxna3 (112140848): plexin A [K06820]
  112144749: plexin A [K06820]
  112145201: plexin A [K06820]
  plxna4 (112152760): plexin A [K06820]
  plxna2 (112159039): plexin A [K06820]
  plxna1a (112159264): plexin A [K06820]
  slit1b (112157348): slit 1 [K06838]
  slit1a (112161605): slit 1 [K06838]
  slit2 (112157251): slit 2 [K06839]
  ntn1b (112146892): netrin 1 [K06843]
  ntn2 (112153976): netrin 1 [K06843]
  ntn5 (112156117): netrin 1 [K06843]
  ntn1a (112157135): netrin 1 [K06843]
  112142807: forkhead box protein O1-A [K07201]
  foxo1a (112149680): forkhead box protein O1-A [K07201]
  ptpn11b (112159720): tyrosine-protein phosphatase non-receptor type 11b isoform X1 [K07293; EC 3.1.3.48]
  ptpn11a (112162955): tyrosine-protein phosphatase non-receptor type 11 [K07293; EC 3.1.3.48]
  lcp2a (112138670): lymphocyte cytosolic protein 2 [K07361]
  nck1b (112151408): NCK adaptor protein 1 [K07365]
  112142558: tubulin alpha-1C chain [K07374]
  112155014: tubulin alpha chain [K07374]
  112155015: tubulin alpha-1A chain-like [K07374]
  112155016: tubulin alpha chain [K07374]
  112156610: tubulin alpha-1C chain [K07374]
  112158698: tubulin alpha-1C chain [K07374]
  112158699: tubulin alpha-1B chain [K07374]
  112159616: tubulin alpha-1B chain [K07374]
  tuba5 (112159622): tubulin alpha 5 [K07374]
  112162222: tubulin alpha chain isoform X1 [K07374]
  112140083: tubulin beta-4A chain [K07375]
  tubb5 (112143676): tubulin beta-5 chain [K07375]
  112145667: tubulin beta-4B chain [K07375]
  112145739: tubulin beta chain [K07375]
  112146473: tubulin beta-4B chain [K07375]
  tubb4bl (112146514): tubulin beta-4B chain [K07375]
  112147666: tubulin beta-2A chain [K07375]
  112148144: tubulin beta-1 chain [K07375]
  tubb6 (112151642): tubulin beta-5 chain [K07375]
  nlgn3b (112139143): neuroligin [K07378]
  nlgn4xa (112140213): neuroligin [K07378]
  nlgn2b (112142484): neuroligin [K07378]
  nlgn1 (112150485): neuroligin [K07378]
  nlgn3a (112153195): neuroligin [K07378]
  112155365: neuroligin [K07378]
  nlgn2a (112156434): neuroligin [K07378]
  cntnap1 (112146428): contactin-associated protein 1 [K07379]
  cntnap2a (112151229): contactin-associated protein-like 2a isoform X1 [K07380]
  cntnap2b (112151298): contactin-associated protein-like 2b [K07380]
  112163497: netrin receptor UNC5D isoform X2 [K07521]
  lrrc4ca (112152606): netrin-G1 ligand [K07523]
  lrrc4cb (112160667): netrin-G1 ligand [K07523]
  srgap3 (112144758): SLIT-ROBO Rho GTPase activating protein [K07526]
  112144783: SLIT-ROBO Rho GTPase activating protein [K07526]
  srgap2 (112145139): SLIT-ROBO Rho GTPase activating protein [K07526]
  srgap1a (112152357): SLIT-ROBO Rho GTPase activating protein [K07526]
  srgap1b (112154033): SLIT-ROBO Rho GTPase activating protein [K07526]
  arhgap4b (112159455): SLIT-ROBO Rho GTPase activating protein [K07526]
  112155385: ras-related protein Rap-1b [K07836]
  arf6b (112146706): ADP-ribosylation factor 6b [K07941]
  arf6a (112157682): ADP-ribosylation factor 6a [K07941]
  si:ch73-264p11.1 (112142279): SH2 domain-containing protein 1B [K07989]
  112147653: SH2 domain-containing protein 1A isoform X2 [K07990]
  112153168: SH2 domain-containing protein 1A [K07990]
  ezra (112144441): ezrin a [K08007]
  ezrb (112158380): ezrin b [K08007]
  rapgef2b (112139725): Rap guanine nucleotide exchange factor 2 [K08018]
  rapgef6 (112142896): Rap guanine nucleotide exchange factor 6 [K08020]
  112141155: receptor-type tyrosine-protein phosphatase zeta isoform X1 [K08114; EC 3.1.3.48]
  ptprz1b (112141921): receptor-type tyrosine-protein phosphatase zeta isoform X2 [K08114; EC 3.1.3.48]
  112136294: triple functional domain protein isoform X1 [K08810; EC 2.7.11.1]
  triob (112143322): triple functional domain protein isoform X1 [K08810; EC 2.7.11.1]
  ank2b (112155869): ankyrin-2b isoform X14 [K09255]
  ank2a (112157539): ankyrin-2 isoform X1 [K09255]
  112154138: ankyrin-3 isoform X1 [K09259]
  112161460: ankyrin-3 isoform X1 [K09259]
  myh11a (112137627): myosin-11a [K10352]
  112146111: myosin-10 isoform X1 [K10352]
  112146852: myosin-9 isoform X1 [K10352]
  112156981: myosin-10 [K10352]
  112157176: myosin-9 [K10352]
  dynll2b (112140746): dynein, light chain, LC8-type 2b [K10418]
  dynll1 (112148079): dynein light chain 1, cytoplasmic [K10418]
  dynll2a (112149863): dynein, light chain, LC8-type 2a [K10418]
  map2 (112155539): microtubule-associated protein 2 isoform X1 [K10430]
  112156670: microtubule-associated protein 2 isoform X4 [K10430]
  myl6 (112144677): myosin light polypeptide 6 [K12751]
  zgc:153867 (112159553): myosin light polypeptide 6 isoform X1 [K12751]
  myl9b (112144837): myosin regulatory light polypeptide 9b [K12755]
  myl12.2 (112147542): myosin, light chain 12, genome duplicate 2 [K12757]
  myl12.1 (112151429): myosin, light chain 12, genome duplicate 1 [K12757]
  112158071: CD2-associated protein isoform X1 [K13738]
  112143833: docking protein 3 [K14752]
  dok1b (112156053): docking protein 1b [K14752]
  rims1b (112157421): regulating synaptic membrane exocytosis protein 1 [K15291]
  112161848: regulating synaptic membrane exocytosis protein 1 [K15291]
  lrfn5a (112147848): leucine-rich repeat and fibronectin type-III domain-containing protein 5 isoform X2 [K16358]
  lrfn5b (112157995): leucine-rich repeat and fibronectin type-III domain-containing protein 5 [K16358]
  lrrc4ba (112146281): netrin-G3 ligand [K16360]
  112154267: netrin-G3 ligand [K16360]
  112138970: cytotoxic and regulatory T-cell molecule [K16361]
  gldn (112160433): gliomedin [K16364]
  iqgap1 (112160729): ras GTPase-activating-like protein IQGAP1 [K16848]
  zgc:101810 (112156140): actin-related protein 2 [K17260]
  112161632: actin-related protein 2-B [K17260]
  112140509: myelin basic protein [K17269]
  112140510: myelin basic protein isoform X1 [K17269]
  mbpa (112161069): uncharacterized protein mbpa isoform X1 [K17269]
  prkcq (112155108): protein kinase C theta type [K18052; EC 2.7.11.13]
  nphs2 (112150604): podocin [K18268]
  112138020: actin-related protein 3 [K18584]
  112151215: actin-related protein 3B [K18584]
  112156854: actin-related protein 3 [K18584]
  112146998: peripheral myelin protein 22 [K19289]
  pmp22b (112154553): peripheral myelin protein 22 [K19289]
  112137352: protein kinase C beta type isoform X1 [K19662; EC 2.7.11.13]
  112146120: protein kinase C beta type isoform X1 [K19662; EC 2.7.11.13]
  prkcg (112143416): protein kinase C alpha type [K19663; EC 2.7.11.13]
  nck2a (112155470): NCK adaptor protein 2 [K19862]
  112143363: metastasis suppressor protein 1 [K20128]
  mtss1 (112145577): metastasis suppressor protein 1 [K20128]
  mtss1la (112152069): metastasis suppressor protein 1 [K20128]
  mtss2b (112160476): metastasis suppressor protein 1 [K20128]
  112162557: metastasis suppressor protein 1 [K20128]
  dok2 (112148935): docking protein 2 isoform X1 [K20234]
  grip2b (112145257): glutamate receptor-interacting protein [K20251]
  grip1 (112155606): glutamate receptor-interacting protein [K20251]
  112158779: glutamate receptor-interacting protein [K20251]
  si:dkeyp-9d4.3 (112137259): CASK-interacting protein [K21952]
  caskin1 (112138561): CASK-interacting protein [K21952]
  112139422: CASK-interacting protein [K21952]
  112154520: CASK-interacting protein [K21952]
  si:dkey-197j19.6 (112144574): neural Wiskott-Aldrich syndrome protein isoform X1 [K23612]
  waslb (112155778): WASP like actin nucleation promoting factor b [K23612]
  sptbn2 (112139743): spectrin family protein [K23932]
  112144719: band 4.1-like protein 1 isoform X1 [K23961]
  112151319: band 4.1-like protein 3 isoform X1 [K23961]
  112152111: protein 4.1 isoform X1 [K23961]
  epb41l2 (112158188): band 4.1-like protein 2 isoform X1 [K23961]
  si:dkey-178k16.1 (112159012): band 4.1-like protein 1 isoform X2 [K23961]
  mpp3a (112146356): MAGUK p55 subfamily member 3 isoform X1 [K24049]
  112147482: MAGUK p55 subfamily member 7 isoform X1 [K24049]
  mpp7a (112151543): MAGUK p55 subfamily member 7 isoform X2 [K24049]
  mpp3b (112153912): MAGUK p55 subfamily member 3 isoform X1 [K24049]
  nphs1 (112143574): nephrin [K24496]
  112160016: SLIT and NTRK-like protein 1 [K25832]
  slitrk2 (112153530): SLIT and NTRK-like protein 2 [K25833]
  112142849: SLIT and NTRK-like protein 3 [K25834]
  slitrk3a (112149538): SLIT and NTRK-like protein 3 [K25834]
  slitrk5b (112155473): SLIT and NTRK-like protein 5 [K25836]
  slitrk5 (112160064): SLIT and NTRK-like protein 5 [K25836]
  slitrk6 (112160124): SLIT and NTRK-like protein 6 [K25837]
  kirrel2 (112143568): Kirrel/Neph family protein [K25874]
  kirrel3b (112149245): Kirrel/Neph family protein [K25874]
  kirrel1b (112150882): Kirrel/Neph family protein [K25874]
  kirrel1a (112156106): Kirrel/Neph family protein [K25874]
  ppfia4 (112145168): liprin-alpha [K26226]
  ppfia3 (112146034): liprin-alpha [K26226]
  112153920: liprin-alpha [K26226]
  ppfia2 (112156006): liprin-alpha [K26226]
  ppfia1 (112160514): liprin-alpha [K26226]
  pals2b (112136298): MAGUK p55 subfamily member 6b isoform X1 [K28619]
  pals2a (112143517): MAGUK p55 subfamily member 6a [K28619]
  lrrtm4l2 (112148898): leucine-rich repeat transmembrane neuronal protein 4 [K28622]
  112148944: leucine-rich repeat transmembrane neuronal protein 4 [K28622]
  lrrtm4l1 (112162892): leucine rich repeat transmembrane neuronal 4 like 1 [K28622]
  112163279: leucine-rich repeat transmembrane neuronal protein 4 [K28622]

Name of this pathway: IgSF CAM signaling - Oryzias melastigma (Indian medaka)
KEGG pathway oml04517
